CYP4F2: predicted functional interactions
Reactome functional interaction network. Organism: Homo sapiens.

- CYP4F2 has a predicted functional interaction (classifier score) with CYP4F12 (0.93).